Fatty acid biosynthesis - Telopea speciosissima (New South Wales waratah)
KEGG pathway tss00061
Organism: Telopea speciosissima (New South Wales waratah) (Eukaryotes > Plants > Eudicots > Protea family)
Genes are placed on KEGG's reference pathway by orthology. The organism may not use every step.
Class: Metabolism > Lipid metabolism

## Fatty acid biosynthesis, elongation (module M00083, complete in this genome)
1. Acetyl-[acyl-carrier protein] + Malonyl-[acyl-carrier protein] => Acetoacetyl-[acp]. Acetyl-[acyl-carrier protein] + Malonyl-[acyl-carrier protein] <=> Acetoacetyl-[acp] + CO2 + Acyl-carrier protein (R04355, EC 2.3.1.179). Catalysed by 3-oxoacyl-[acyl-carrier-protein] synthase II: 122642293, 122656212, 122658437, 122658438, 122661244, 122661245, 122664135, 122668018, 122668308.
2. Acetoacetyl-[acp] <=> (3R)-3-Hydroxybutanoyl-[acyl-carrier protein]. (3R)-3-Hydroxybutanoyl-[acyl-carrier protein] + NADP+ <=> Acetoacetyl-[acp] + NADPH + H+ (R04533, EC 1.1.1.100). Catalysed by 3-oxoacyl-[acyl-carrier protein] reductase: 122639671, 122641572, 122641636, 122645927, 122651383.
3. (3R)-3-Hydroxybutanoyl-[acyl-carrier protein] <=> But-2-enoyl-[acyl-carrier protein]. (3R)-3-Hydroxybutanoyl-[acyl-carrier protein] <=> But-2-enoyl-[acyl-carrier protein] + H2O (R04428, EC 4.2.1.59). Catalysed by 3-hydroxyacyl-[acyl-carrier-protein] dehydratase: 122648710.
4. But-2-enoyl-[acyl-carrier protein] <=> Butyryl-[acp]. Butyryl-[acp] + NAD+ <=> But-2-enoyl-[acyl-carrier protein] + NADH + H+ (R04429, EC 1.3.1.9). Catalysed by enoyl-[acyl-carrier protein] reductase I: 122642983, 122643124. Alternatively: Butyryl-[acp] + NADP+ <=> But-2-enoyl-[acyl-carrier protein] + NADPH + H+ (R04430, EC 1.3.1.10, 1.3.1.-). Catalysed by enoyl-[acyl-carrier protein] reductase I: 122642983, 122643124; mitochondrial enoyl-[acyl-carrier protein] reductase / trans-2-enoyl-CoA reductase: 122648422.
5. Butyryl-[acp] + Malonyl-[acyl-carrier protein] => 3-Oxohexanoyl-[acp]. Butyryl-[acp] + Malonyl-[acyl-carrier protein] <=> 3-Oxohexanoyl-[acp] + CO2 + Acyl-carrier protein (R04952, EC 2.3.1.179). Catalysed by 3-oxoacyl-[acyl-carrier-protein] synthase II: 122642293, 122656212, 122658437, 122658438, 122661244, 122661245, 122664135, 122668018, 122668308.
6. 3-Oxohexanoyl-[acp] <=> (3R)-3-Hydroxyhexanoyl-[acyl-carrier protein]. (3R)-3-Hydroxyhexanoyl-[acyl-carrier protein] + NADP+ <=> 3-Oxohexanoyl-[acp] + NADPH + H+ (R04953, EC 1.1.1.100). Catalysed by 3-oxoacyl-[acyl-carrier protein] reductase: 122639671, 122641572, 122641636, 122645927, 122651383.
7. (3R)-3-Hydroxyhexanoyl-[acyl-carrier protein] <=> trans-Hex-2-enoyl-[acp]. (3R)-3-Hydroxyhexanoyl-[acyl-carrier protein] <=> trans-Hex-2-enoyl-[acp] + H2O (R04954, EC 4.2.1.59). Catalysed by 3-hydroxyacyl-[acyl-carrier-protein] dehydratase: 122648710.
8. trans-Hex-2-enoyl-[acp] <=> Hexanoyl-[acp]. Hexanoyl-[acp] + NAD+ <=> trans-Hex-2-enoyl-[acp] + NADH + H+ (R04955, EC 1.3.1.9). Catalysed by enoyl-[acyl-carrier protein] reductase I: 122642983, 122643124. Alternatively: Hexanoyl-[acp] + NADP+ <=> trans-Hex-2-enoyl-[acp] + NADPH + H+ (R04956, EC 1.3.1.10, 1.3.1.-). Catalysed by enoyl-[acyl-carrier protein] reductase I: 122642983, 122643124; mitochondrial enoyl-[acyl-carrier protein] reductase / trans-2-enoyl-CoA reductase: 122648422.
9. Hexanoyl-[acp] + Malonyl-[acyl-carrier protein] => 3-Oxooctanoyl-[acp]. Hexanoyl-[acp] + Malonyl-[acyl-carrier protein] <=> 3-Oxooctanoyl-[acp] + CO2 + Acyl-carrier protein (R04957, EC 2.3.1.179). Catalysed by 3-oxoacyl-[acyl-carrier-protein] synthase II: 122642293, 122656212, 122658437, 122658438, 122661244, 122661245, 122664135, 122668018, 122668308.
10. 3-Oxooctanoyl-[acp] <=> (3R)-3-Hydroxyoctanoyl-[acyl-carrier protein]. (3R)-3-Hydroxyoctanoyl-[acyl-carrier protein] + NADP+ <=> 3-Oxooctanoyl-[acp] + NADPH + H+ (R04536, EC 1.1.1.100). Catalysed by 3-oxoacyl-[acyl-carrier protein] reductase: 122639671, 122641572, 122641636, 122645927, 122651383.
11. (3R)-3-Hydroxyoctanoyl-[acyl-carrier protein] <=> trans-Oct-2-enoyl-[acp]. (3R)-3-Hydroxyoctanoyl-[acyl-carrier protein] <=> trans-Oct-2-enoyl-[acp] + H2O (R04537, EC 4.2.1.59). Catalysed by 3-hydroxyacyl-[acyl-carrier-protein] dehydratase: 122648710.
12. trans-Oct-2-enoyl-[acp] <=> Octanoyl-[acp]. Octanoyl-[acp] + NAD+ <=> trans-Oct-2-enoyl-[acp] + NADH + H+ (R04958, EC 1.3.1.9). Catalysed by enoyl-[acyl-carrier protein] reductase I: 122642983, 122643124. Alternatively: Octanoyl-[acp] + NADP+ <=> trans-Oct-2-enoyl-[acp] + NADPH + H+ (R04959, EC 1.3.1.10, 1.3.1.-). Catalysed by enoyl-[acyl-carrier protein] reductase I: 122642983, 122643124; mitochondrial enoyl-[acyl-carrier protein] reductase / trans-2-enoyl-CoA reductase: 122648422.
13. Octanoyl-[acp] + Malonyl-[acyl-carrier protein] => 3-Oxodecanoyl-[acp]. Octanoyl-[acp] + Malonyl-[acyl-carrier protein] <=> 3-Oxodecanoyl-[acp] + CO2 + Acyl-carrier protein (R04960, EC 2.3.1.179). Catalysed by 3-oxoacyl-[acyl-carrier-protein] synthase II: 122642293, 122656212, 122658437, 122658438, 122661244, 122661245, 122664135, 122668018, 122668308.
14. 3-Oxodecanoyl-[acp] <=> (3R)-3-Hydroxydecanoyl-[acyl-carrier protein]. (3R)-3-Hydroxydecanoyl-[acyl-carrier protein] + NADP+ <=> 3-Oxodecanoyl-[acp] + NADPH (R04534, EC 1.1.1.100). Catalysed by 3-oxoacyl-[acyl-carrier protein] reductase: 122639671, 122641572, 122641636, 122645927, 122651383.
15. (3R)-3-Hydroxydecanoyl-[acyl-carrier protein] <=> trans-Dec-2-enoyl-[acp]. (3R)-3-Hydroxydecanoyl-[acyl-carrier protein] <=> trans-Dec-2-enoyl-[acp] + H2O (R04535, EC 4.2.1.59). Catalysed by 3-hydroxyacyl-[acyl-carrier-protein] dehydratase: 122648710.
16. trans-Dec-2-enoyl-[acp] <=> Decanoyl-[acp]. Decanoyl-[acp] + NAD+ <=> trans-Dec-2-enoyl-[acp] + NADH + H+ (R04961, EC 1.3.1.9). Catalysed by enoyl-[acyl-carrier protein] reductase I: 122642983, 122643124. Alternatively: Decanoyl-[acp] + NADP+ <=> trans-Dec-2-enoyl-[acp] + NADPH + H+ (R04962, EC 1.3.1.10, 1.3.1.-). Catalysed by enoyl-[acyl-carrier protein] reductase I: 122642983, 122643124; mitochondrial enoyl-[acyl-carrier protein] reductase / trans-2-enoyl-CoA reductase: 122648422.
17. Decanoyl-[acp] + Malonyl-[acyl-carrier protein] => 3-Oxododecanoyl-[acp]. Decanoyl-[acp] + Malonyl-[acyl-carrier protein] <=> 3-Oxododecanoyl-[acp] + CO2 + Acyl-carrier protein (R04963, EC 2.3.1.179). Catalysed by 3-oxoacyl-[acyl-carrier-protein] synthase II: 122642293, 122656212, 122658437, 122658438, 122661244, 122661245, 122664135, 122668018, 122668308.
18. 3-Oxododecanoyl-[acp] <=> (3R)-3-Hydroxydodecanoyl-[acyl-carrier protein]. (3R)-3-Hydroxydodecanoyl-[acyl-carrier protein] + NADP+ <=> 3-Oxododecanoyl-[acp] + NADPH + H+ (R04964, EC 1.1.1.100). Catalysed by 3-oxoacyl-[acyl-carrier protein] reductase: 122639671, 122641572, 122641636, 122645927, 122651383.
19. (3R)-3-Hydroxydodecanoyl-[acyl-carrier protein] <=> trans-Dodec-2-enoyl-[acp]. (3R)-3-Hydroxydodecanoyl-[acyl-carrier protein] <=> trans-Dodec-2-enoyl-[acp] + H2O (R04965, EC 4.2.1.59). Catalysed by 3-hydroxyacyl-[acyl-carrier-protein] dehydratase: 122648710.
20. trans-Dodec-2-enoyl-[acp] <=> Dodecanoyl-[acyl-carrier protein]. Dodecanoyl-[acyl-carrier protein] + NAD+ <=> trans-Dodec-2-enoyl-[acp] + NADH + H+ (R04724, EC 1.3.1.9). Catalysed by enoyl-[acyl-carrier protein] reductase I: 122642983, 122643124. Alternatively: Dodecanoyl-[acyl-carrier protein] + NADP+ <=> trans-Dodec-2-enoyl-[acp] + NADPH + H+ (R04725, EC 1.3.1.10, 1.3.1.-). Catalysed by enoyl-[acyl-carrier protein] reductase I: 122642983, 122643124; mitochondrial enoyl-[acyl-carrier protein] reductase / trans-2-enoyl-CoA reductase: 122648422.
21. Dodecanoyl-[acyl-carrier protein] + Malonyl-[acyl-carrier protein] => 3-Oxotetradecanoyl-[acp]. Dodecanoyl-[acyl-carrier protein] + Malonyl-[acyl-carrier protein] <=> 3-Oxotetradecanoyl-[acp] + CO2 + Acyl-carrier protein (R04726, EC 2.3.1.179). Catalysed by 3-oxoacyl-[acyl-carrier-protein] synthase II: 122642293, 122656212, 122658437, 122658438, 122661244, 122661245, 122664135, 122668018, 122668308.
22. 3-Oxotetradecanoyl-[acp] <=> (3R)-3-Hydroxytetradecanoyl-[acyl-carrier protein]. (3R)-3-Hydroxytetradecanoyl-[acyl-carrier protein] + NADP+ <=> 3-Oxotetradecanoyl-[acp] + NADPH + H+ (R04566, EC 1.1.1.100). Catalysed by 3-oxoacyl-[acyl-carrier protein] reductase: 122639671, 122641572, 122641636, 122645927, 122651383.
23. (3R)-3-Hydroxytetradecanoyl-[acyl-carrier protein] <=> trans-Tetradec-2-enoyl-[acp]. (3R)-3-Hydroxytetradecanoyl-[acyl-carrier protein] <=> trans-Tetradec-2-enoyl-[acp] + H2O (R04568, EC 4.2.1.59). Catalysed by 3-hydroxyacyl-[acyl-carrier-protein] dehydratase: 122648710.
24. trans-Tetradec-2-enoyl-[acp] <=> Tetradecanoyl-[acp]. Tetradecanoyl-[acp] + NAD+ <=> trans-Tetradec-2-enoyl-[acp] + NADH + H+ (R04966, EC 1.3.1.9). Catalysed by enoyl-[acyl-carrier protein] reductase I: 122642983, 122643124. Alternatively: Tetradecanoyl-[acp] + NADP+ <=> trans-Tetradec-2-enoyl-[acp] + NADPH + H+ (R04967, EC 1.3.1.10, 1.3.1.-). Catalysed by enoyl-[acyl-carrier protein] reductase I: 122642983, 122643124; mitochondrial enoyl-[acyl-carrier protein] reductase / trans-2-enoyl-CoA reductase: 122648422.
25. Tetradecanoyl-[acp] + Malonyl-[acyl-carrier protein] => 3-Oxohexadecanoyl-[acp]. Tetradecanoyl-[acp] + Malonyl-[acyl-carrier protein] <=> 3-Oxohexadecanoyl-[acp] + CO2 + Acyl-carrier protein (R04968, EC 2.3.1.179). Catalysed by 3-oxoacyl-[acyl-carrier-protein] synthase II: 122642293, 122656212, 122658437, 122658438, 122661244, 122661245, 122664135, 122668018, 122668308.
26. 3-Oxohexadecanoyl-[acp] <=> (3R)-3-Hydroxypalmitoyl-[acyl-carrier protein]. (3R)-3-Hydroxypalmitoyl-[acyl-carrier protein] + NADP+ <=> 3-Oxohexadecanoyl-[acp] + NADPH + H+ (R04543, EC 1.1.1.100). Catalysed by 3-oxoacyl-[acyl-carrier protein] reductase: 122639671, 122641572, 122641636, 122645927, 122651383.
27. (3R)-3-Hydroxypalmitoyl-[acyl-carrier protein] <=> trans-Hexadec-2-enoyl-[acp]. (3R)-3-Hydroxypalmitoyl-[acyl-carrier protein] <=> trans-Hexadec-2-enoyl-[acp] + H2O (R04544, EC 4.2.1.59). Catalysed by 3-hydroxyacyl-[acyl-carrier-protein] dehydratase: 122648710.
28. trans-Hexadec-2-enoyl-[acp] <=> Hexadecanoyl-[acp]. Hexadecanoyl-[acp] + NAD+ <=> trans-Hexadec-2-enoyl-[acp] + NADH + H+ (R04969, EC 1.3.1.9). Catalysed by enoyl-[acyl-carrier protein] reductase I: 122642983, 122643124. Alternatively: Hexadecanoyl-[acp] + NADP+ <=> trans-Hexadec-2-enoyl-[acp] + NADPH + H+ (R04970, EC 1.3.1.10, 1.3.1.-). Catalysed by enoyl-[acyl-carrier protein] reductase I: 122642983, 122643124; mitochondrial enoyl-[acyl-carrier protein] reductase / trans-2-enoyl-CoA reductase: 122648422.

## Fatty acid biosynthesis, initiation (module M00082, complete in this genome)
1. Acetyl-CoA <=> Malonyl-CoA. ATP + Acetyl-CoA + HCO3- <=> ADP + Orthophosphate + Malonyl-CoA (R00742, EC 6.4.1.2). Catalysed by acetyl-CoA carboxylase, biotin carboxylase subunit: 122661630; acetyl-CoA carboxylase carboxyl transferase subunit alpha: 122645680, 122656636, 122666317; acetyl-CoA carboxylase carboxyl transferase subunit beta: 122647530, 122647685, 122647880; acetyl-CoA carboxylase biotin carboxyl carrier protein: 122653487, 122654313, 122667122, 122670383; acetyl-CoA carboxylase / biotin carboxylase 1: 122649138, 122668059.
2. Malonyl-CoA => Malonyl-[acyl-carrier protein]. Malonyl-CoA + Acyl-carrier protein <=> CoA + Malonyl-[acyl-carrier protein] (R01626, EC 2.3.1.39). Catalysed by [acyl-carrier-protein] S-malonyltransferase: 122661418.
3. From the substrate of step 1: Acetyl-CoA => Acetyl-[acyl-carrier protein]. Reaction R01624. No gene is listed for this step.
4. Acetyl-[acyl-carrier protein] + Malonyl-[acyl-carrier protein] => Acetoacetyl-[acp]. Reaction R04355 (122642293, 122656212, 122658437, 122658438, 122661244, 122661245, 122664135, 122668018, 122668308), as in step 1 of module M00083.
- Alternative to steps 3-4: Acetyl-CoA + Malonyl-[acyl-carrier protein] => Acetoacetyl-[acp]. Acetyl-CoA + Malonyl-[acyl-carrier protein] <=> Acetoacetyl-[acp] + CoA + CO2 (R10707, EC 2.3.1.180). Catalysed by 3-oxoacyl-[acyl-carrier-protein] synthase III: 122648712, 122663779.

## Further reactions
- Hexadecanoic acid => Palmitoyl-CoA. ATP + Hexadecanoic acid + CoA <=> AMP + Palmitoyl-CoA + Diphosphate (R01280, EC 6.2.1.3). Catalysed by long-chain-fatty-acid---CoA ligase: 122639307, 122639818, 122641128, 122655818, 122658100, 122658913, 122662495, 122664905, 122668094, 122669445.
- Acyl-[acyl-carrier protein] + Malonyl-[acyl-carrier protein] => 3-Oxoacyl-[acyl-carrier protein]. Acyl-[acyl-carrier protein] + Malonyl-[acyl-carrier protein] <=> 3-Oxoacyl-[acyl-carrier protein] + CO2 + Acyl-carrier protein (R02768, EC 2.3.1.179). Catalysed by 3-oxoacyl-[acyl-carrier-protein] synthase II: 122642293, 122656212, 122658437, 122658438, 122661244, 122661245, 122664135, 122668018, 122668308.
- 3-Oxoacyl-[acyl-carrier protein] <=> (3R)-3-Hydroxyacyl-[acyl-carrier protein]. (3R)-3-Hydroxyacyl-[acyl-carrier protein] + NADP+ <=> 3-Oxoacyl-[acyl-carrier protein] + NADPH + H+ (R02767, EC 1.1.1.100). Catalysed by 3-oxoacyl-[acyl-carrier protein] reductase: 122639671, 122641572, 122641636, 122645927, 122651383.
- (3R)-3-Hydroxyacyl-[acyl-carrier protein] <=> trans-2,3-Dehydroacyl-[acyl-carrier protein]. (3R)-3-Hydroxyacyl-[acyl-carrier protein] <=> trans-2,3-Dehydroacyl-[acyl-carrier protein] + H2O (R10208, EC 4.2.1.59). Catalysed by 3-hydroxyacyl-[acyl-carrier-protein] dehydratase: 122648710.
- trans-2,3-Dehydroacyl-[acyl-carrier protein] <=> Acyl-[acyl-carrier protein]. Acyl-[acyl-carrier protein] + NAD+ <=> trans-2,3-Dehydroacyl-[acyl-carrier protein] + NADH + H+ (R01403, EC 1.3.1.9). Catalysed by enoyl-[acyl-carrier protein] reductase I: 122642983, 122643124.
- trans-2,3-Dehydroacyl-[acyl-carrier protein] <=> Acyl-[acyl-carrier protein]. Acyl-[acyl-carrier protein] + NADP+ <=> trans-2,3-Dehydroacyl-[acyl-carrier protein] + NADPH + H+ (R01404, EC 1.3.1.10, 1.3.1.-). Catalysed by enoyl-[acyl-carrier protein] reductase I: 122642983, 122643124; mitochondrial enoyl-[acyl-carrier protein] reductase / trans-2-enoyl-CoA reductase: 122648422.
- Hexadecanoyl-[acp] + Malonyl-[acyl-carrier protein] => 3-Oxostearoyl-[acp]. Hexadecanoyl-[acp] + Malonyl-[acyl-carrier protein] <=> 3-Oxostearoyl-[acp] + Acyl-carrier protein + CO2 (R07762, EC 2.3.1.179). Catalysed by 3-oxoacyl-[acyl-carrier-protein] synthase II: 122642293, 122656212, 122658437, 122658438, 122661244, 122661245, 122664135, 122668018, 122668308.
- 3-Oxostearoyl-[acp] <=> (3R)-3-Hydroxyoctadecanoyl-[acyl-carrier protein]. 3-Oxostearoyl-[acp] + NADPH + H+ <=> (3R)-3-Hydroxyoctadecanoyl-[acyl-carrier protein] + NADP+ (R07763, EC 1.1.1.100). Catalysed by 3-oxoacyl-[acyl-carrier protein] reductase: 122639671, 122641572, 122641636, 122645927, 122651383.
- (3R)-3-Hydroxyoctadecanoyl-[acyl-carrier protein] <=> (2E)-Octadecenoyl-[acp]. (3R)-3-Hydroxyoctadecanoyl-[acyl-carrier protein] <=> (2E)-Octadecenoyl-[acp] + H2O (R07764, EC 2.3.1.-, 4.2.1.-). Catalysed by 3-hydroxyacyl-[acyl-carrier-protein] dehydratase: 122648710.
- (2E)-Octadecenoyl-[acp] <=> Octadecanoyl-[acyl-carrier protein]. (2E)-Octadecenoyl-[acp] + NADH + H+ <=> Octadecanoyl-[acyl-carrier protein] + NAD+ (R07765, EC 1.3.1.9). Catalysed by enoyl-[acyl-carrier protein] reductase I: 122642983, 122643124.
- Octadecanoyl-[acyl-carrier protein] => Oleoyl-[acyl-carrier protein]. Octadecanoyl-[acyl-carrier protein] + 2 Reduced ferredoxin + Oxygen + 2 H+ <=> Oleoyl-[acyl-carrier protein] + 2 Oxidized ferredoxin + 2 H2O (R03370, EC 1.14.19.2). Catalysed by acyl-[acyl-carrier protein] desaturase: 122639179, 122639279, 122639280, 122644631, 122644632, 122644633, 122645511, 122645512, 122648852, 122648853, 122654599, 122665581, 122666267, 122667271.
- Oleoyl-[acyl-carrier protein] => (9Z)-Octadecenoic acid. Oleoyl-[acyl-carrier protein] + H2O <=> Acyl-carrier protein + (9Z)-Octadecenoic acid (R02814, EC 3.1.2.14). Catalysed by fatty acyl-ACP thioesterase A: 122655626, 122655627, 122670118, 122670119.
- Octadecanoyl-[acyl-carrier protein] => Octadecanoic acid. Octadecanoyl-[acyl-carrier protein] + H2O <=> Acyl-carrier protein + Octadecanoic acid (R08163, EC 3.1.2.14). Catalysed by fatty acyl-ACP thioesterase A: 122655626, 122655627, 122670118, 122670119.
- Octanoyl-[acp] => Octanoic acid. Octanoyl-[acp] + H2O <=> Acyl-carrier protein + Octanoic acid (R08157, EC 3.1.2.21). Catalysed by fatty acyl-ACP thioesterase B: 122645079, 122645080, 122646643, 122652359, 122671710, 122671761.
- Decanoyl-[acp] => Decanoic acid. Decanoyl-[acp] + H2O <=> Acyl-carrier protein + Decanoic acid (R08158, EC 3.1.2.21). Catalysed by fatty acyl-ACP thioesterase B: 122645079, 122645080, 122646643, 122652359, 122671710, 122671761.
- Dodecanoyl-[acyl-carrier protein] => Dodecanoic acid. Dodecanoyl-[acyl-carrier protein] + H2O <=> Acyl-carrier protein + Dodecanoic acid (R04014, EC 3.1.2.14, 3.1.2.21). Catalysed by fatty acyl-ACP thioesterase B: 122645079, 122645080, 122646643, 122652359, 122671710, 122671761.
- Tetradecanoyl-[acp] => Tetradecanoic acid. Tetradecanoyl-[acp] + H2O <=> Acyl-carrier protein + Tetradecanoic acid (R08159, EC 3.1.2.14). Catalysed by fatty acyl-ACP thioesterase B: 122645079, 122645080, 122646643, 122652359, 122671710, 122671761.
- Hexadecanoyl-[acp] => Hexadecanoic acid. Hexadecanoyl-[acp] + H2O <=> Acyl-carrier protein + Hexadecanoic acid (R01706, EC 3.1.2.14). Catalysed by fatty acyl-ACP thioesterase B: 122645079, 122645080, 122646643, 122652359, 122671710, 122671761.
- Hexadecanoyl-[acp] => Hexadecenoyl-[acyl-carrier protein]. Hexadecanoyl-[acp] + 2 Reduced ferredoxin + Oxygen + 2 H+ <=> Hexadecenoyl-[acyl-carrier protein] + 2 Oxidized ferredoxin + 2 H2O (R08161, EC 1.14.19.2). Catalysed by acyl-[acyl-carrier protein] desaturase: 122639179, 122639279, 122639280, 122644631, 122644632, 122644633, 122645511, 122645512, 122648852, 122648853, 122654599, 122665581, 122666267, 122667271.
- Hexadecenoyl-[acyl-carrier protein] => (9Z)-Hexadecenoic acid. Hexadecenoyl-[acyl-carrier protein] + H2O <=> Acyl-carrier protein + (9Z)-Hexadecenoic acid (R08162, EC 3.1.2.14). Catalysed by fatty acyl-ACP thioesterase A: 122655626, 122655627, 122670118, 122670119.
- Long-chain fatty acid => Long-chain acyl-CoA. ATP + Long-chain fatty acid + CoA <=> AMP + Diphosphate + Long-chain acyl-CoA (R00390, EC 6.2.1.3). Catalysed by long-chain-fatty-acid---CoA ligase: 122639307, 122639818, 122641128, 122655818, 122658100, 122658913, 122662495, 122664905, 122668094, 122669445.
- Malonate => Malonyl-CoA. ATP + Malonate + CoA <=> AMP + Diphosphate + Malonyl-CoA (R12300, EC 6.2.1.76, 6.2.1.-). Catalysed by malonyl-CoA/methylmalonyl-CoA synthetase: 122655942.
- Long-chain acyl-[acyl-carrier protein] => Long-chain fatty acid. Long-chain acyl-[acyl-carrier protein] + H2O <=> Acyl-carrier protein + Long-chain fatty acid (R12329, EC 3.1.2.14, 3.1.2.21). Catalysed by fatty acyl-ACP thioesterase B: 122645079, 122645080, 122646643, 122652359, 122671710, 122671761; fatty acyl-ACP thioesterase A: 122655626, 122655627, 122670118, 122670119.

## Other genes on the map
- 122639449: acyl carrier protein 3, mitochondrial [K03955]
- 122640534: acyl carrier protein 1, mitochondrial-like [K03955]
- 122648824: acyl carrier protein 2, mitochondrial-like [K03955]
- 122656589: acyl carrier protein 2, mitochondrial-like [K03955]
- 122656992: acyl carrier protein 1, mitochondrial-like [K03955]
- 122662125: acyl carrier protein 1, mitochondrial-like [K03955]
- 122663741: acyl carrier protein 1, mitochondrial [K03955]
- 122667088: acyl carrier protein 2, mitochondrial [K03955]
- 122669258: acyl carrier protein 1, mitochondrial-like [K03955]

## Compounds on the reference map, across all species
Acetyl-CoA; Malonyl-CoA; Palmitoyl-CoA; Acyl-[acyl-carrier protein]; Acyl-carrier protein; Hexadecanoic acid; Malonate; Long-chain fatty acid; 3-Oxoacyl-[acyl-carrier protein]; trans-2,3-Dehydroacyl-[acyl-carrier protein]; (9Z)-Octadecenoic acid; Oleoyl-[acyl-carrier protein]; Malonyl-[acyl-carrier protein]; (3R)-3-Hydroxyacyl-[acyl-carrier protein]; Octadecanoic acid; Decanoic acid; Dodecanoic acid; Long-chain acyl-CoA; Acetyl-[acyl-carrier protein]; Octadecanoyl-[acyl-carrier protein]; cis-Dec-3-enoyl-[acp]; But-2-enoyl-[acyl-carrier protein]; (3R)-3-Hydroxybutanoyl-[acyl-carrier protein]; (3R)-3-Hydroxydecanoyl-[acyl-carrier protein]; (3R)-3-Hydroxyoctanoyl-[acyl-carrier protein]; (3R)-3-Hydroxypalmitoyl-[acyl-carrier protein]; (3R)-3-Hydroxytetradecanoyl-[acyl-carrier protein]; Dodecanoyl-[acyl-carrier protein]; Acetoacetyl-[acp]; Butyryl-[acp]; 3-Oxohexanoyl-[acp]; (3R)-3-Hydroxyhexanoyl-[acyl-carrier protein]; trans-Hex-2-enoyl-[acp]; Hexanoyl-[acp]; 3-Oxooctanoyl-[acp]; trans-Oct-2-enoyl-[acp]; Octanoyl-[acp]; 3-Oxodecanoyl-[acp]; trans-Dec-2-enoyl-[acp]; Decanoyl-[acp]; 3-Oxododecanoyl-[acp]; (3R)-3-Hydroxydodecanoyl-[acyl-carrier protein]; trans-Dodec-2-enoyl-[acp]; 3-Oxotetradecanoyl-[acp]; trans-Tetradec-2-enoyl-[acp]; Tetradecanoyl-[acp]; 3-Oxohexadecanoyl-[acp]; trans-Hexadec-2-enoyl-[acp]; Hexadecanoyl-[acp]; Octanoic acid; Tetradecanoic acid; (9Z)-Hexadecenoic acid; 3-Oxostearoyl-[acp]; (3R)-3-Hydroxyoctadecanoyl-[acyl-carrier protein]; (2E)-Octadecenoyl-[acp]; Hexadecenoyl-[acyl-carrier protein]; Long-chain acyl-[acyl-carrier protein]; n-7 Unsaturated acyl-[acyl-carrier protein]

## Modules complete in this genome
- beta-Oxidation, acyl-CoA synthesis (M00086)
- Fatty acid biosynthesis, initiation (M00082)
- Fatty acid biosynthesis, elongation (M00083)

## Related pathways
- Citrate cycle (TCA cycle); Fatty acid elongation; Fatty acid degradation; beta-Alanine metabolism; Glycerolipid metabolism; Glycerophospholipid metabolism; Pyruvate metabolism; Lipoic acid metabolism
